AGORA2 Eggerthella lenta AN51LG: Unassigned
Organism: Eggerthella lenta AN51LG
5 reactions and 8 genes.

1. Propanoate:CoA ligase (AMP-forming) irreversible (r0318i)
   ATP + H+ + Propionate -> Propinol adenylate + Diphosphate  (cytosol)
   Genes: Eggerthella_lenta_AN51LG.CDS.740_CDS or Eggerthella_lenta_AN51LG.CDS.936_CDS or Eggerthella_lenta_AN51LG.CDS.740 or Eggerthella_lenta_AN51LG.CDS.936

2. Propinol Adenylate:Coa Ligase (AMP-Forming) Ec:6.2.1.17 Ec:6.2.1.1 (r0220)
   Propinol adenylate + CoA <-> AMP + H+ + Propanoyl-CoA  (cytosol)
   Genes: Eggerthella_lenta_AN51LG.CDS.936 or Eggerthella_lenta_AN51LG.CDS.936_CDS or Eggerthella_lenta_AN51LG.CDS.740 or Eggerthella_lenta_AN51LG.CDS.740_CDS

3. ATP:(R)-Glycerate 3-Phosphotransferase Ec:2.7.1.31 (r0339)
   ATP + D-glycerate -> 3-Phospho-D-glycerate + ADP + H+  (cytosol)
   Genes: Eggerthella_lenta_AN51LG.CDS.2952_CDS or Eggerthella_lenta_AN51LG.CDS.2952

4. Isocitrate:NADP+ Oxidoreductase (Decarboxylating) Ec:1.1.1.42 (r0422)
   Isocitrate + NADP+ <-> oxalatosuccinate(3-) + H+ + NADPH  (cytosol)
   Genes: Eggerthella_lenta_AN51LG.CDS.98 or Eggerthella_lenta_AN51LG.CDS.98_CDS

5. Oxalosuccinate:NADP+ Oxidoreductase (Decarboxylating) Ec:1.1.1.42 (r0082)
   oxalatosuccinate(3-) + H+ -> 2-Oxoglutarate + CO2  (cytosol)
   Genes: Eggerthella_lenta_AN51LG.CDS.98 or Eggerthella_lenta_AN51LG.CDS.98_CDS

Genes: Eggerthella_lenta_AN51LG.CDS.98, Eggerthella_lenta_AN51LG.CDS.98_CDS, Eggerthella_lenta_AN51LG.CDS.936, Eggerthella_lenta_AN51LG.CDS.936_CDS, Eggerthella_lenta_AN51LG.CDS.740, Eggerthella_lenta_AN51LG.CDS.740_CDS, Eggerthella_lenta_AN51LG.CDS.2952_CDS, Eggerthella_lenta_AN51LG.CDS.2952